Gda
Organism: Mus musculus (translated from human by orthology)
Identifier: Q9R111
Protein name: Guanine deaminase

Regulation collected from pathway and interaction resources:
1. Dlg3 acts on Gda [DOMINO, HPRD, IntAct, PDZBase, SPIKE; PMID 10542258, 10595517]
2. Creb1 (Cyclic AMP-responsive element-binding protein 1) induces transcription of Gda [ExTRI, NTNU.Curated, SIGNOR; PMID 21715638]
3. Sp1 induces transcription of Gda [ExTRI, NTNU.Curated, TRRUST, DoRothEA confidence D; PMID 11369448]